Carbohydrate-active enzymes of one genome, by CAZy family (locus or protein name [GenBank protein]).
Glycoside Hydrolases (GH) in 64 proteins; GlycosylTransferases (GT) in 41 proteins; Polysaccharide Lyases (PL) in 3 proteins; Carbohydrate Esterases (CE) in 3 proteins; Carbohydrate-Binding Modules (CBM) in 10 proteins

GH1
  J2O12_03220 [UTG15917.1]
GH2
  J2O12_06835 [UTG16579.1]
  J2O12_02135 [UTG15711.1]
  J2O12_07485 [UTG17116.1]
  J2O12_14805 [UTG17161.1]
GH3
  J2O12_06490 [UTG16515.1]
  J2O12_14375 [UTG14431.1]
  J2O12_03355 [UTG15942.1]
  J2O12_05120 [UTG16272.1]
  J2O12_05820 (BglX) [UTG16395.1]
GH5+CBM6
  J2O12_01205 [UTG15542.1]
GH13
  J2O12_06910 [UTG16594.1]
  J2O12_14925 [UTG14535.1]
GH16
  J2O12_16305 [UTG14803.1]
GH18
  J2O12_04840 [UTG16219.1]
  J2O12_15840 [UTG14716.1]
  J2O12_12775 [UTG14131.1]
  J2O12_06850 [UTG16582.1]
  J2O12_12770 [UTG14130.1]
GH18+CE4+GT2
  J2O12_00995 [UTG15504.1]
GH19
  J2O12_12600 [UTG14097.1]
GH20
  J2O12_01360 [UTG15567.1]
  J2O12_10720 [UTG13746.1]
  J2O12_16730 [UTG14883.1]
  J2O12_14745 [UTG14502.1]
GH23
  J2O12_16185 [UTG17166.1]
GH25
  J2O12_12240 [UTG14028.1]
GH27
  J2O12_15875 [UTG14723.1]
GH29
  J2O12_06015 [UTG16430.1]
  J2O12_02130 [UTG15710.1]
  J2O12_03360 [UTG15943.1]
  J2O12_14815 [UTG14514.1]
  J2O12_09475 [UTG13513.1]
  J2O12_18890 [UTG15278.1]
GH29+CBM32
  J2O12_03470 [UTG15963.1]
GH31+CBM32
  J2O12_18140 [UTG15140.1]
GH35
  J2O12_07305 [UTG16660.1]
GH36
  J2O12_15905 [UTG17164.1]
GH37
  J2O12_01705 [UTG15628.1]
GH43+CBM32
  J2O12_18410 [UTG15191.1]
GH63
  J2O12_18000 [UTG15113.1]
GH65
  J2O12_01760 [UTG15639.1]
GH73
  J2O12_02085 [UTG15702.1]
GH73+CBM50+CBM50
  J2O12_12505 [UTG14081.1]
GH88
  J2O12_15925 [UTG14732.1]
GH89
  J2O12_06425 [UTG16502.1]
GH92
  J2O12_17825 [UTG15081.1]
  J2O12_06440 [UTG16505.1]
  J2O12_11470 [UTG13882.1]
GH95
  J2O12_06805 [UTG16573.1]
  J2O12_12920 [UTG14160.1]
GH97
  J2O12_08125 [UTG16816.1]
  J2O12_18005 [UTG15114.1]
GH109
  J2O12_01940 [UTG15674.1]
GH123
  J2O12_14730 [UTG14499.1]
GH125
  J2O12_17870 [UTG15090.1]
GH130
  J2O12_00520 [UTG15415.1]
  J2O12_00085 [UTG15331.1]
GH144
  J2O12_05825 [UTG16396.1]
GH154
  J2O12_15235 [UTG14597.1]
GH171
  J2O12_13960 [UTG14357.1]
GHnc
  J2O12_07180 [UTG16636.1]
GT1
  J2O12_11165 [UTG13830.1]
GT2
  J2O12_04090 [UTG16080.1]
  J2O12_05675 [UTG16372.1]
  J2O12_10780 [UTG17137.1]
  J2O12_03095 [UTG15894.1]
  J2O12_10765 [UTG13755.1]
  J2O12_17930 [UTG15101.1]
  J2O12_10740 [UTG13750.1]
  J2O12_05685 [UTG16373.1]
  J2O12_02180 [UTG15720.1]
  J2O12_10310 [UTG13671.1]
  J2O12_15900 [UTG14728.1]
  J2O12_05670 [UTG16371.1]
  J2O12_05660 [UTG16369.1]
  J2O12_05690 [UTG16374.1]
  J2O12_18645 [UTG15232.1]
GT4
  J2O12_18655 [UTG15234.1]
  J2O12_05695 [UTG16375.1]
  J2O12_06495 (BshA) [UTG16516.1]
  J2O12_10770 [UTG13756.1]
  J2O12_05525 [UTG16344.1]
  J2O12_05650 [UTG16367.1]
  J2O12_05635 [UTG17101.1]
  J2O12_02015 [UTG15688.1]
  J2O12_05640 [UTG16365.1]
GT5
  J2O12_17885 [UTG15092.1]
  J2O12_05375 (fragment) [UTG16317.1]
GT8
  J2O12_05680 [UTG17102.1]
GT19
  J2O12_11025 (LpxB) [UTG13803.1]
GT28
  J2O12_09870 (MurG) [UTG13588.1]
GT30
  J2O12_10885 [UTG17138.1]
GT32
  J2O12_04290 [UTG16118.1]
  J2O12_12290 [UTG14038.1]
GT35
  J2O12_14710 (GlgP) [UTG14495.1]
GT51
  J2O12_02445 (MtgA) [UTG15772.1]
  J2O12_08935 [UTG16975.1]
GT119
  J2O12_09280 (RodA) [UTG17036.1]
  J2O12_09865 [UTG13587.1]
GT129
  J2O12_05655 [UTG16368.1]
GTnc
  J2O12_05080 [UTG16267.1]
PL8
  J2O12_04930 [UTG16237.1]
  J2O12_04935 [UTG16238.1]
PL35
  J2O12_04910 [UTG16233.1]
CE11
  J2O12_03675 [UTG16003.1]
CE14
  J2O12_10935 (Bshb1) [UTG13787.1]
CBM13
  J2O12_17525 [UTG15024.1]
CBM20+CBM20+GH77
  J2O12_11155 [UTG13828.1]
CBM32
  J2O12_16645 [UTG14867.1]
CBM48+GH13
  J2O12_17880 (GlgB) [UTG17188.1]
CBM50+CBM50+CBM50+CBM50
  J2O12_08015 [UTG16796.1]

Together, these records describe Elizabethkingia anophelis 354-87.